A KEGG organism pathway
Organism: Geobacillus thermodenitrificans (Prokaryotes > Bacteria > Bacilli > Geobacillus)
The steps and any description are KEGG's general ones. This genome's genes are matched to them by orthology.

Genes:
- GTNG_1315: Conserved hypothetical protein [K02342; EC 2.7.7.7]
- GTNG_2668: DNA polymerase III alpha subunit [K02337; EC 2.7.7.7]
- GTNG_1112: DNA polymerase III alpha subunit [K03763; EC 2.7.7.7]
- dnaZX (GTNG_0016): DnaZX [K02343; EC 2.7.7.7]
- GTNG_0024: DNA polymerase III delta subunit [K02341; EC 2.7.7.7]
- GTNG_2449: Conserved hypothetical protein [K02340; EC 2.7.7.7]
- GTNG_0002: DNA polymerase III, beta subunit [K02338; EC 2.7.7.7]
- GTNG_3417: Replicative helicase DnaB [K02314; EC 5.6.2.3]
- GTNG_2850: Replicative DNA helicase [K02314; EC 5.6.2.3]
- dnaG (GTNG_2420): DNA primase DnaG [K02316; EC 2.7.7.101]
- GTNG_3426: Single-strand DNA-binding protein, phage-related protein [K03111]
- GTNG_3109: Single-strand binding protein [K03111]
- GTNG_2847: Single-strand DNA binding protein [K03111]
- GTNG_1209: Ribonuclease H [K03469; EC 3.1.26.4]
- GTNG_1058: Ribonuclease HII [K03470; EC 3.1.26.4]
- rnhC (GTNG_2624): Ribonuclease HIII [K03471; EC 3.1.26.4]
- GTNG_2654: DNA polymerase I [K02335; EC 2.7.7.7]
- GTNG_0256: DNA ligase [K01972; EC 6.5.1.2]
- GTNG_1276: DNA replication helicase, Dna2-like protein [K10742; EC 5.6.2.3, 3.1.-.-]

The pathway described above: DNA replication - Geobacillus thermodenitrificans
KEGG pathway gtn03030
Class: Genetic Information Processing > Replication and repair
